[2Fe-2S] iron-sulfur cluster biosynthesis

Organism: Rhodobacter sphaeroides 2.4.1
Source: GCF_000012905Cyc 28.1 (computationally predicted pathway/genome database)

Identifier: PWY-7250
Synonyms: [Fe-S] cluster biosynthesis; [2Fe-2S] cluster biosynthesis
Pathway class: Enzyme Cofactor Biosynthesis
Evidence: computational

Reaction steps:
1. L-cysteine + an [L-cysteine desulfurase] => L-alanine + an S-sulfanyl-[L-cysteine desulfurase] (EC 2.8.1.7; RXN-15881)
   enzyme: cysteine desulfurase, encoded by RSP_0431
   enzyme: putative aminotransferase, encoded by RSP_0442
   enzyme: NifS-related protein, encoded by RSP_2142
   enzyme: Cysteine desulfurase, encoded by nifS (RSP_0530)
2. an S-sulfanyl-[L-cysteine desulfurase] + a [disordered-form [Fe-S] cluster scaffold protein] => an S-sulfanyl-[cysteine desulfurase]-[disordered-form scaffold protein] complex (RXN-14381)
   no enzyme is linked to this step in the database
3. an S-sulfanyl-[cysteine desulfurase]-[disordered-form scaffold protein] complex => a [cysteine desulfurase]-S-sulfanyl-[disordered-form scaffold protein] complex (EC 2.8.1; RXN-14384)
   enzyme: [cysteine desulfurase]-S-sulfanylcysteine:[acceptor protein]-cysteine sulfurtransferase, encoded by nifS (RSP_0530); evidence: computational, PMID 15189570
4. L-cysteine + a [cysteine desulfurase]-S-sulfanyl-[disordered-form scaffold protein] complex => L-alanine + an S-sulfanyl-[cysteine desulfurase]-S-sulfanyl-[disordered-form scaffold protein] complex (EC 2.8.1.7; RXN-14385)
   enzyme: NifS-related protein, encoded by RSP_2142
   enzyme: cysteine desulfurase, encoded by RSP_0431
   enzyme: Cysteine desulfurase, encoded by nifS (RSP_0530)
   enzyme: putative aminotransferase, encoded by RSP_0442
5. an S-sulfanyl-[cysteine desulfurase]-S-sulfanyl-[disordered-form scaffold protein] complex => a [cysteine desulfurase]-(S-sulfanyl)2-[disordered-form scaffold protein] complex (EC 2.8.1; RXN-14386)
   enzyme: [cysteine desulfurase]-S-sulfanylcysteine:[acceptor protein]-cysteine sulfurtransferase, encoded by nifS (RSP_0530); evidence: computational, PMID 15189570
6. a [cysteine desulfurase]-(S-sulfanyl)2-[disordered-form scaffold protein] complex + 2 Fe3+ => a [cysteine desulfurase]-[scaffold protein-(2Fe-2S)] complex (RXN-14387)
   no enzyme is linked to this step in the database
7. a [cysteine desulfurase]-[scaffold protein-(2Fe-2S)] complex + an [Fe-S cluster biosynthesis co-chaperone] => a [co-chaperone]-[scaffold protein-(2Fe-2S)] complex + an [L-cysteine desulfurase] (RXN-14388)
   no enzyme is linked to this step in the database
8. a [co-chaperone]-[scaffold protein-(2Fe-2S)] complex + an [Fe-S cluster biosynthesis chaperone]-ATP => a [chaperone-ATP]-[co-chaperone]-[scaffold protein-(2Fe-2S)] complex (RXN-14389)
   enzyme: SSQ1 chaperone, encoded by dnaK (RSP_1173); evidence: computational, PMID 15189570
9. a [chaperone-ATP]-[co-chaperone]-[scaffold protein-(2Fe-2S)] complex + an apo-iron-sulfur protein => a [chaperone-ADP]-[disordered-form scaffold protein] complex + an [Fe-S cluster biosynthesis co-chaperone] + an [2Fe-2S] cluster protein + phosphate (RXN-14390)
   enzyme: SSQ1 chaperone ATPase, encoded by dnaK (RSP_1173); evidence: computational, PMID 15189570
10. a [chaperone-ADP]-[disordered-form scaffold protein] complex + ATP => an [Fe-S cluster biosynthesis chaperone]-ATP + a [disordered-form [Fe-S] cluster scaffold protein] + ADP (EC 3.6.4; RXN-14391)
   enzyme: non-chaperonin molecular chaperone ATPase, encoded by dnaK (RSP_1173); evidence: computational, PMID 15189570

Genes (5): RSP_0431, RSP_0442, RSP_2142, nifS, dnaK
